AMP biosynthesis via de novo pathway in Arthrobacter crystallopoietes BAB-32

Class: Purine metabolism. Proteins placed by automatic annotation (unreviewed entries).

Sub-pathway: AMP from IMP
Step 1 of 2: adenylosuccinate synthase (EC 6.3.4.4). Genes: purA (D477_000984, N1V3Z3)
  IMP + L-aspartate + GTP = N(6)-(1,2-dicarboxyethyl)-AMP + GDP + phosphate + 2 H(+) [RHEA:15753]
Step 2 of 2: adenylosuccinate lyase (EC 4.3.2.2). Genes: D477_019291 (N1UXV7)
  N(6)-(1,2-dicarboxyethyl)-AMP = fumarate + AMP [RHEA:16853]
  (2S)-2-[5-amino-1-(5-phospho-beta-D-ribosyl)imidazole-4-carboxamido]succinate = 5-amino-1-(5-phospho-beta-D-ribosyl)imidazole-4-carboxamide + fumarate [RHEA:23920]
